Pathway: Tryptophan metabolism - Halobaculum rubrum
KEGG pathway hrm00380
Organism: Halobaculum rubrum (Prokaryotes > Archaea > Methanobacteriota > Halobaculum)
The steps and any description are KEGG's general ones. This genome's genes are matched to them by orthology.
Class: Metabolism > Amino acid metabolism

Reactions:
  3-Hydroxy-L-kynurenine => 3-Hydroxyanthranilate. 3-Hydroxy-L-kynurenine + H2O <=> 3-Hydroxyanthranilate + L-Alanine (R02668, EC 3.7.1.3). Catalysed by kynureninase: K6T25_11110.
  3-Hydroxyanthranilate => Cinnavalininate. 2 3-Hydroxyanthranilate + 4 Oxygen <=> Cinnavalininate + 2 Superoxide + 2 Hydrogen peroxide + 2 H+ (R02670, EC 1.11.1.21). Catalysed by catalase-peroxidase: katG (K6T25_13070).
  Indole-3-acetaldehyde => Indole-3-acetate. Indole-3-acetaldehyde + NAD+ + H2O <=> Indole-3-acetate + NADH + H+ (R02678, EC 1.2.1.3). Catalysed by aldehyde dehydrogenase (NAD+): K6T25_05835.
  (Indol-3-yl)acetamide => Indole-3-acetate. (Indol-3-yl)acetamide + H2O <=> Indole-3-acetate + Ammonia (R03096, EC 3.5.1.4). Catalysed by amidase: K6T25_12685, K6T25_13220.
  3-Indoleacetonitrile => (Indol-3-yl)acetamide. (Indol-3-yl)acetamide <=> 3-Indoleacetonitrile + H2O (R04020, EC 4.2.1.84). Catalysed by nitrile hydratase subunit alpha: nthA (K6T25_09865); nitrile hydratase subunit beta: nthB (K6T25_09870).
  L-Formylkynurenine => Formylanthranilate. L-Formylkynurenine + H2O <=> Formylanthranilate + L-Alanine (R03936, EC 3.7.1.3). Catalysed by kynureninase: K6T25_11110.
  L-Kynurenine => Anthranilate. L-Kynurenine + H2O <=> Anthranilate + L-Alanine (R00987, EC 3.7.1.3). Catalysed by kynureninase: K6T25_11110.
  2-Oxoadipate => Glutaryl-CoA. 2-Oxoadipate + CoA + NAD+ <=> Glutaryl-CoA + CO2 + NADH + H+ (R01933, EC 1.2.1.-). Catalysed by dihydrolipoyl dehydrogenase: lpdA (K6T25_07870).
  Glutaryl-CoA => Crotonoyl-CoA. Glutaryl-CoA + Electron-transferring flavoprotein <=> Crotonoyl-CoA + Reduced electron-transferring flavoprotein + CO2 (R02488, EC 1.3.8.6). Catalysed by glutaryl-CoA dehydrogenase: K6T25_06165.
  Acetoacetyl-CoA => Acetyl-CoA. 2 Acetyl-CoA <=> CoA + Acetoacetyl-CoA (R00238, EC 2.3.1.9). Catalysed by acetyl-CoA C-acetyltransferase: K6T25_13425, K6T25_14570, K6T25_14920, K6T25_03215.
  5-Hydroxyindoleacetaldehyde => 5-Hydroxyindoleacetate. 5-Hydroxyindoleacetaldehyde + NAD+ + H2O <=> 5-Hydroxyindoleacetate + H+ + NADH (R04903, EC 1.2.1.3). Catalysed by aldehyde dehydrogenase (NAD+): K6T25_05835.
